Protein biosynthesis > ribosome biogenesis > large ribosomal subunit (LSU) > LSU processome > 60S ribosomal subunit cytoplasmic maturation > ribosome assembly factor (eIF6)
Beta vulgaris, MapMan bin assignment (PLAZA 5.0)

Identifier: 17.1.2.2.3.8
Parent bin: Protein biosynthesis > ribosome biogenesis > large ribosomal subunit (LSU) > LSU processome > 60S ribosomal subunit cytoplasmic maturation

Genes assigned to this bin (1):
- EL10Ac7g17599
